XMP biosynthesis via de novo pathway in Komagataeibacter rhaeticus

Class: Purine metabolism. Proteins placed by automatic annotation (unreviewed entries).

Sub-pathway: XMP from IMP
Step 1 of 1: IMP dehydrogenase (EC 1.1.1.205). Genes: guaB (GWK63_09200, A0A181CBJ4)
  IMP + NAD(+) + H2O = XMP + NADH + H(+) [RHEA:11708]
